EMBL GEMs Treponema berlinense ATCC BAA 909: Arginine and proline metabolism
Organism: Treponema berlinense ATCC BAA 909
16 reactions and 14 genes.
The model file names no subsystems; reactions are grouped by the subsystem or pathway that their identifiers have in BiGG, VMH, KEGG or MetaCyc, so a group may be only a fragment of its pathway.

1. 4-aminobutyrate transaminase (ABTA), EC 2.6.1.19
   4-Aminobutanoate + 2-Oxoglutarate => L-Glutamate + Succinic semialdehyde  (cytosol)
   Genes: B5D47_RS09220

2. N-acetylglutamate synthase (ACGS), EC 2.3.1.1
   Acetyl-CoA + L-Glutamate => N-Acetyl-L-glutamate + Coenzyme A + H+  (cytosol)
   Genes: argJ or argA

3. Acetylglutamate kinase (ACGK), EC 2.7.2.8
   N-Acetyl-L-glutamate + ATP => N-Acetyl-L-glutamyl 5-phosphate + ADP  (cytosol)
   Genes: argB

4. N-acetyl-g-glutamyl-phosphate reductase (AGPR), EC 1.2.1.38
   N-Acetyl-L-glutamate 5-semialdehyde + Nicotinamide adenine dinucleotide phosphate + Phosphate <=> N-Acetyl-L-glutamyl 5-phosphate + H+ + Nicotinamide adenine dinucleotide phosphate - reduced  (cytosol)
   Genes: argC

5. Acetylornithine transaminase (ACOTA), EC 2.6.1.11
   N2-Acetyl-L-ornithine + 2-Oxoglutarate <=> N-Acetyl-L-glutamate 5-semialdehyde + L-Glutamate  (cytosol)
   Genes: B5D47_RS07000 or B5D47_RS09220

6. Glutamate 5-kinase (GLU5K), EC 2.7.2.11
   ATP + L-Glutamate => ADP + L-Glutamate 5-phosphate  (cytosol)
   Genes: proB

7. Glutamate-5-semialdehyde dehydrogenase (G5SD), EC 1.2.1.41
   L-Glutamate 5-phosphate + H+ + Nicotinamide adenine dinucleotide phosphate - reduced => L-Glutamate 5-semialdehyde + Nicotinamide adenine dinucleotide phosphate + Phosphate  (cytosol)
   Genes: B5D47_RS05950

8. L-glutamate 5-semialdehyde dehydratase (spontaneous) (G5SADs)
   L-Glutamate 5-semialdehyde => 1-Pyrroline-5-carboxylate + H+ + H2O  (cytosol)
   Genes: none (spontaneous)

9. Pyrroline-5-carboxylate reductase (P5CR), EC 1.5.1.2
   1-Pyrroline-5-carboxylate + 2 H+ + Nicotinamide adenine dinucleotide phosphate - reduced => Nicotinamide adenine dinucleotide phosphate + L-Proline  (cytosol)
   Genes: proC

10. Pyrroline-5-carboxylate reductase(nadh) (P5CRx), EC 1.5.99.8
   1-Pyrroline-5-carboxylate + 2 H+ + Nicotinamide adenine dinucleotide - reduced => Nicotinamide adenine dinucleotide + L-Proline  (cytosol)
   Genes: proC

11. Acetylornithine deacetylase (ACODA), EC 3.5.1.16
   N2-Acetyl-L-ornithine + H2O => Acetate + Ornithine  (cytosol)

12. Ornithine carbamoyltransferase (OCBT), EC 2.1.3.3
   Carbamoyl phosphate + Ornithine <=> L-Citrulline + H+ + Phosphate  (cytosol)
   Genes: argF

13. Argininosuccinate synthase (ARGSS), EC 6.3.4.5
   L-Aspartate + ATP + L-Citrulline => AMP + N(omega)-(L-Arginino)succinate + H+ + Diphosphate  (cytosol)
   Genes: B5D47_RS00115

14. Argininosuccinate lyase (ARGSL), EC 4.3.2.1
   N(omega)-(L-Arginino)succinate <=> L-Arginine + Fumarate  (cytosol)
   Genes: argH

15. Ornithine transaminase (ORNTA), EC 2.6.1.13
   2-Oxoglutarate + Ornithine => L-Glutamate + L-Glutamate 5-semialdehyde  (cytosol)
   Genes: B5D47_RS07000

16. Carbamoyl-phosphate synthase (glutamine-hydrolysing) (CBPS), EC 6.3.5.5
   2 ATP + L-Glutamine + H2O + Bicarbonate => 2 ADP + Carbamoyl phosphate + L-Glutamate + 2 H+ + Phosphate  (cytosol)
   Genes: B5D47_RS03920 or (WP_078930524.1 and B5D47_RS03920)

Genes: B5D47_RS09220, argB, argJ, argA, B5D47_RS07000, argC, argH, B5D47_RS00115, B5D47_RS03920, WP_078930524.1, B5D47_RS05950, proB, argF, proC